EMBL GEMs Prochlorococcus marinus str MIT 9515: Glycerophospholipid metabolism
Organism: Prochlorococcus marinus str MIT 9515
86 reactions and 7 genes.
The model file names no subsystems; reactions are grouped by the subsystem or pathway that their identifiers have in BiGG, VMH, KEGG or MetaCyc, so a group may be only a fragment of its pathway.

1. 2-acyl-glycerophospho-ethanolamine acyltransferase (n-C16:1) (2AGPEAT161)
   2-Acyl-sn-glycero-3-phosphoethanolamine (n-C16:1) + ATP + Hexadecenoate (n-C16:1) => AMP + Phosphatidylethanolamine (dihexadec-9enoyl, n-C16:1) + Diphosphate  (cytosol)
   Genes: WP_011820506.1

2. 2-acyl-glycerophospho-ethanolamine acyltransferase (n-C18:1) (2AGPEAT181)
   2-Acyl-sn-glycero-3-phosphoethanolamine (n-C18:1) + ATP + Octadecenoate (n-C18:1) => AMP + Phosphatidylethanolamine (dioctadec-11-enoyl, n-C18:1) + Diphosphate  (cytosol)
   Genes: WP_011820506.1

3. Acyl-(acyl carrier protein):phosphate acyltransferase (C12:0) (ACPPAT120)
   Dodecanoyl-ACP (n-C12:0ACP) + H+ + Phosphate => Acyl carrier protein + Dodecanoly-phosphate (n-C12:0)  (cytosol)
   Genes: WP_011819486.1

4. Acyl-phosphate:glycerol-3-phosphate acyltransferase (C12:0) (APG3PAT120)
   Dodecanoly-phosphate (n-C12:0) + Glycerol 3-phosphate => 1-dodecanoyl-sn-glycerol 3-phosphate + H+ + Phosphate  (cytosol)
   Genes: WP_011820791.1

5. 1-tetradecanoyl-sn-glycerol 3-phosphate O-acyltransferase (n-C12:0) (AGPAT120), EC 2.3.1.51
   1-dodecanoyl-sn-glycerol 3-phosphate + Dodecanoyl-ACP (n-C12:0ACP) => Acyl carrier protein + 1,2-didodecanoyl-sn-glycerol 3-phosphate  (cytosol)

6. CDP-diacylglycerol synthetase (n-C12:0) (DASYN120), EC 2.7.7.41
   CTP + H+ + 1,2-didodecanoyl-sn-glycerol 3-phosphate => CDP-1,2-didodecanoylglycerol + Diphosphate  (cytosol)

7. Phosphatidylglycerol synthase (n-C12:0) (PGSA120), EC 2.7.8.5
   CDP-1,2-didodecanoylglycerol + Glycerol 3-phosphate => CMP + H+ + Phosphatidylglycerophosphate (didodecanoyl, n-C12:0)  (cytosol)
   Genes: WP_011820097.1

8. Phosphatidate phosphatase (n-C12:0) (PAPA120)
   H2O + 1,2-didodecanoyl-sn-glycerol 3-phosphate => 1,2-Diacyl-sn-glycerol (didodecanoyl, n-C12:0) + Phosphate  (cytosol)

9. Diacylglycerol kinase (n-C12:0) (DAGK120)
   1,2-Diacyl-sn-glycerol (didodecanoyl, n-C12:0) + ATP => ADP + H+ + 1,2-didodecanoyl-sn-glycerol 3-phosphate  (cytosol)
   Genes: WP_011819535.1

10. Acyl-(acyl carrier protein):phosphate acyltransferase (C14:0) (ACPPAT140)
   H+ + Myristoyl-ACP (n-C14:0ACP) + Phosphate => Acyl carrier protein + Tetradecanoyl-phosphate (n-C14:0)  (cytosol)
   Genes: WP_011819486.1

11. Acyl-phosphate:glycerol-3-phosphate acyltransferase (C14:0) (APG3PAT140)
   Glycerol 3-phosphate + Tetradecanoyl-phosphate (n-C14:0) => 1-tetradecanoyl-sn-glycerol 3-phosphate + H+ + Phosphate  (cytosol)
   Genes: WP_011820791.1

12. 1-tetradecanoyl-sn-glycerol 3-phosphate O-acyltransferase (n-C14:0) (AGPAT140), EC 2.3.1.51
   1-tetradecanoyl-sn-glycerol 3-phosphate + Myristoyl-ACP (n-C14:0ACP) => Acyl carrier protein + 1,2-ditetradecanoyl-sn-glycerol 3-phosphate  (cytosol)

13. CDP-diacylglycerol synthetase (n-C14:0) (DASYN140), EC 2.7.7.41
   CTP + H+ + 1,2-ditetradecanoyl-sn-glycerol 3-phosphate => CDP-1,2-ditetradecanoylglycerol + Diphosphate  (cytosol)

14. Phosphatidylglycerol synthase (n-C14:0) (PGSA140)
   CDP-1,2-ditetradecanoylglycerol + Glycerol 3-phosphate => CMP + H+ + Phosphatidylglycerophosphate (ditetradecanoyl, n-C14:0)  (cytosol)
   Genes: WP_011820097.1

15. Phosphatidate phosphatase (n-C14:0) (PAPA140)
   H2O + 1,2-ditetradecanoyl-sn-glycerol 3-phosphate => 1,2-Diacyl-sn-glycerol (ditetradecanoyl, n-C14:0) + Phosphate  (cytosol)

16. Diacylglycerol kinase (n-C14:0) (DAGK140)
   1,2-Diacyl-sn-glycerol (ditetradecanoyl, n-C14:0) + ATP => ADP + H+ + 1,2-ditetradecanoyl-sn-glycerol 3-phosphate  (cytosol)
   Genes: WP_011819535.1

17. Acyl-(acyl carrier protein):phosphate acyltransferase (C14:1) (ACPPAT141)
   H+ + Phosphate + Cis-tetradec-7-enoyl-[acyl-carrier protein] (n-C14:1) => Acyl carrier protein + Tetradecanoyl-phosphate (n-C14:1)  (cytosol)
   Genes: WP_011819486.1

18. Acylphosphatase (C14:1) (APH141)
   H2O + Tetradecanoyl-phosphate (n-C14:1) => 2 H+ + Phosphate + Tetradecenoate (n-C14:1)  (cytosol)

19. Acyl-(acyl carrier protein):phosphate acyltransferase (C16:0) (ACPPAT160)
   H+ + Palmitoyl-ACP (n-C16:0ACP) + Phosphate => Acyl carrier protein + Hexadecanoyl-phosphate (n-C16:0)  (cytosol)
   Genes: WP_011819486.1

20. Acyl-phosphate:glycerol-3-phosphate acyltransferase (C16:0) (APG3PAT160)
   Glycerol 3-phosphate + Hexadecanoyl-phosphate (n-C16:0) => 1-hexadecanoyl-sn-glycerol 3-phosphate + H+ + Phosphate  (cytosol)
   Genes: WP_011820791.1

21. 1-hexadecanoyl-sn-glycerol 3-phosphate O-acyltransferase (n-C16:0) (AGPAT160), EC 2.3.1.51
   1-hexadecanoyl-sn-glycerol 3-phosphate + Palmitoyl-ACP (n-C16:0ACP) => Acyl carrier protein + 1,2-dihexadecanoyl-sn-glycerol 3-phosphate  (cytosol)
   Genes: WP_011819489.1

22. CDP-diacylglycerol synthetase (n-C16:0) (DASYN160), EC 2.7.7.41
   CTP + H+ + 1,2-dihexadecanoyl-sn-glycerol 3-phosphate => CDP-1,2-dihexadecanoylglycerol + Diphosphate  (cytosol)
   Genes: WP_011820482.1

23. CDPPT160
   CDP-1,2-dihexadecanoylglycerol + Myo-Inositol => CMP + H+ + Phosphatidyl 1D myo inositol  (cytosol)

24. Phosphatidylglycerol synthase (n-C16:0) (PGSA160), EC 2.7.8.5
   CDP-1,2-dihexadecanoylglycerol + Glycerol 3-phosphate => CMP + H+ + Phosphatidylglycerophosphate (dihexadecanoyl, n-C16:0)  (cytosol)
   Genes: WP_011820097.1

25. Acyl-(acyl carrier protein):phosphate acyltransferase (C16:1) (ACPPAT161)
   H+ + Cis-hexadec-9-enoyl-[acyl-carrier protein] (n-C16:1) + Phosphate => Acyl carrier protein + Hexadecanoyl-phosphate (n-C16:1)  (cytosol)
   Genes: WP_011819486.1

26. Acyl-phosphate:glycerol-3-phosphate acyltransferase (C16:1) (APG3PAT161)
   Glycerol 3-phosphate + Hexadecanoyl-phosphate (n-C16:1) => 1-hexadec-9-enoyl-sn-glycerol 3-phosphate + H+ + Phosphate  (cytosol)
   Genes: WP_011820791.1

27. 1-hexadec-7-enoyl-sn-glycerol 3-phosphate O-acyltransferase (n-C16:1) (AGPAT161), EC 2.3.1.51
   1-hexadec-9-enoyl-sn-glycerol 3-phosphate + Cis-hexadec-9-enoyl-[acyl-carrier protein] (n-C16:1) => Acyl carrier protein + 1,2-dihexadec-9-enoyl-sn-glycerol 3-phosphate  (cytosol)
   Genes: WP_011819489.1

28. CDP-diacylglycerol synthetase (n-C16:1) (DASYN161), EC 2.7.7.41
   CTP + H+ + 1,2-dihexadec-9-enoyl-sn-glycerol 3-phosphate => CDP-1,2-dihexadec-9-enoylglycerol + Diphosphate  (cytosol)
   Genes: WP_011820482.1

29. Phosphatidylglycerol synthase (n-C16:1) (PGSA161), EC 2.7.8.5
   CDP-1,2-dihexadec-9-enoylglycerol + Glycerol 3-phosphate => CMP + H+ + Phosphatidylglycerophosphate (dihexadec-9-enoyl, n-C16:1)  (cytosol)
   Genes: WP_011820097.1

30. Phosphatidylglycerol phosphate phosphatase (n-C16:1) (PGPP161), EC 3.1.3.27
   H2O + Phosphatidylglycerophosphate (dihexadec-9-enoyl, n-C16:1) => Phosphatidylglycerol (dihexadec-9-enoyl, n-C16:1) + Phosphate  (cytosol)

31. Acyl-(acyl carrier protein):phosphate acyltransferase (C18:0) (ACPPAT180)
   H+ + Octadecanoyl-ACP (n-C18:0ACP) + Phosphate => Acyl carrier protein + Octadecanoyl-phosphate (n-C18:0)  (cytosol)
   Genes: WP_011819486.1

32. Acyl-phosphate:glycerol-3-phosphate acyltransferase (C18:0) (APG3PAT180)
   Glycerol 3-phosphate + Octadecanoyl-phosphate (n-C18:0) => 1-octadecanoyl-sn-glycerol 3-phosphate + H+ + Phosphate  (cytosol)
   Genes: WP_011820791.1

33. 1-octadecanoyl-sn-glycerol 3-phosphate O-acyltransferase (n-C18:0) (AGPAT180), EC 2.3.1.51
   1-octadecanoyl-sn-glycerol 3-phosphate + Octadecanoyl-ACP (n-C18:0ACP) => Acyl carrier protein + 1,2-dioctadecanoyl-sn-glycerol 3-phosphate  (cytosol)
   Genes: WP_011819489.1

34. CDP-diacylglycerol synthetase (n-C18:0) (DASYN180), EC 2.7.7.41
   CTP + H+ + 1,2-dioctadecanoyl-sn-glycerol 3-phosphate => CDP-1,2-dioctadecanoylglycerol + Diphosphate  (cytosol)
   Genes: WP_011820482.1

35. Phosphatidylglycerol synthase (n-C18:0) (PGSA180), EC 2.7.8.5
   CDP-1,2-dioctadecanoylglycerol + Glycerol 3-phosphate => CMP + H+ + Phosphatidylglycerophosphate (dioctadecanoyl, n-C18:0)  (cytosol)
   Genes: WP_011820097.1

36. Phosphatidylglycerol phosphate phosphatase (n-C18:0) (PGPP180), EC 3.1.3.27
   H2O + Phosphatidylglycerophosphate (dioctadecanoyl, n-C18:0) => Phosphatidylglycerol (dioctadecanoyl, n-C18:0) + Phosphate  (cytosol)

37. Acyl-(acyl carrier protein):phosphate acyltransferase (C18:1) (ACPPAT181)
   H+ + Cis-octadec-11-enoyl-[acyl-carrier protein] (n-C18:1) + Phosphate => Acyl carrier protein + Octadecanoyl-phosphate (n-C18:1)  (cytosol)
   Genes: WP_011819486.1

38. Acyl-phosphate:glycerol-3-phosphate acyltransferase (C18:1) (APG3PAT181)
   Glycerol 3-phosphate + Octadecanoyl-phosphate (n-C18:1) => 1-octadec-11-enoyl-sn-glycerol 3-phosphate + H+ + Phosphate  (cytosol)
   Genes: WP_011820791.1

39. 1-octadec-7-enoyl-sn-glycerol 3-phosphate O-acyltransferase (n-C18:1) (AGPAT181), EC 2.3.1.51
   1-octadec-11-enoyl-sn-glycerol 3-phosphate + Cis-octadec-11-enoyl-[acyl-carrier protein] (n-C18:1) => Acyl carrier protein + 1,2-dioctadec-11-enoyl-sn-glycerol 3-phosphate  (cytosol)
   Genes: WP_011819489.1

40. CDP-diacylglycerol synthetase (n-C18:1) (DASYN181), EC 2.7.7.41
   CTP + H+ + 1,2-dioctadec-11-enoyl-sn-glycerol 3-phosphate => CDP-1,2-dioctadec-11-enoylglycerol + Diphosphate  (cytosol)
   Genes: WP_011820482.1

41. CDP-Diacylglycerol pyrophostatase (n-C18:1) (CDAPPA181), EC 3.6.1.26
   CDP-1,2-dioctadec-11-enoylglycerol + H2O => CMP + 2 H+ + 1,2-dioctadec-11-enoyl-sn-glycerol 3-phosphate  (cytosol)

42. Diacylglycerol kinase (n-C16:0) (DAGK160), EC 2.7.1.107
   1,2-Diacyl-sn-glycerol (dihexadecanoyl, n-C16:0) + ATP => ADP + H+ + 1,2-dihexadecanoyl-sn-glycerol 3-phosphate  (cytosol)
   Genes: WP_011819535.1

43. Diacylglycerol kinase (n-C16:1) (DAGK161)
   1,2-Diacyl-sn-glycerol (dihexadec-9-enoyl, n-C16:1) + ATP => ADP + H+ + 1,2-dihexadec-9-enoyl-sn-glycerol 3-phosphate  (cytosol)
   Genes: WP_011819535.1

44. Diacylglycerol kinase (n-C18:0) (DAGK180)
   1,2-Diacyl-sn-glycerol (dioctadecanoyl, n-C18:0) + ATP => ADP + H+ + 1,2-dioctadecanoyl-sn-glycerol 3-phosphate  (cytosol)
   Genes: WP_011819535.1

45. Diacylglycerol kinase (n-C18:1) (DAGK181)
   1,2-Diacyl-sn-glycerol (dioctadec-11-enoyl, n-C18:1) + ATP => ADP + H+ + 1,2-dioctadec-11-enoyl-sn-glycerol 3-phosphate  (cytosol)
   Genes: WP_011819535.1

46. Lysophospholipase L2 (2-acylglycerophosphotidate, n-C12:0) (LPLIPAL2A120), EC 3.1.1.5
   2-dodecanoyl-sn-glycerol 3-phosphate + H2O => Dodecanoate (n-C12:0) + Glycerol 3-phosphate + 2 H+  (cytosol)

47. 2-acyl-glycerophospho-ethanolamine acyltransferase (n-C12:0) (2AGPEAT120)
   2-Acyl-sn-glycero-3-phosphoethanolamine (n-C12:0) + ATP + Dodecanoate (n-C12:0) => AMP + Phosphatidylethanolamine (didodecanoyl, n-C12:0) + Diphosphate  (cytosol)
   Genes: WP_011820506.1

48. Glycerol-3-phosphate acyltransferase (C12:0) (G3PAT120), EC 2.3.1.15
   Dodecanoyl-ACP (n-C12:0ACP) + Glycerol 3-phosphate => 1-dodecanoyl-sn-glycerol 3-phosphate + Acyl carrier protein  (cytosol)
   Genes: WP_011819486.1

49. Glycerol-3-phosphate acyltransferase (C14:0) (G3PAT140), EC 2.3.1.15
   Glycerol 3-phosphate + Myristoyl-ACP (n-C14:0ACP) => 1-tetradecanoyl-sn-glycerol 3-phosphate + Acyl carrier protein  (cytosol)
   Genes: WP_011819486.1

50. Glycerol-3-phosphate acyltransferase (C16:0) (G3PAT160), EC 2.3.1.15
   Glycerol 3-phosphate + Palmitoyl-ACP (n-C16:0ACP) => 1-hexadecanoyl-sn-glycerol 3-phosphate + Acyl carrier protein  (cytosol)
   Genes: WP_011819486.1 or WP_011820791.1

51. Glycerol-3-phosphate acyltransferase (C16:1) (G3PAT161), EC 2.3.1.15
   Glycerol 3-phosphate + Cis-hexadec-9-enoyl-[acyl-carrier protein] (n-C16:1) => 1-hexadec-9-enoyl-sn-glycerol 3-phosphate + Acyl carrier protein  (cytosol)
   Genes: WP_011819486.1 or WP_011820791.1

52. Glycerol-3-phosphate acyltransferase (C18:0) (G3PAT180), EC 2.3.1.15
   Glycerol 3-phosphate + Octadecanoyl-ACP (n-C18:0ACP) => 1-octadecanoyl-sn-glycerol 3-phosphate + Acyl carrier protein  (cytosol)
   Genes: WP_011819486.1 or WP_011820791.1

53. Glycerol-3-phosphate acyltransferase (C18:1) (G3PAT181), EC 2.3.1.15
   Glycerol 3-phosphate + Cis-octadec-11-enoyl-[acyl-carrier protein] (n-C18:1) => 1-octadec-11-enoyl-sn-glycerol 3-phosphate + Acyl carrier protein  (cytosol)
   Genes: WP_011819486.1 or WP_011820791.1

54. Lysophospholipase L2 (2-acylglycerophosphotidate, n-C14:0) (LPLIPAL2A140), EC 3.1.1.5
   2-tetradecanoyl-sn-glycerol 3-phosphate + H2O => Glycerol 3-phosphate + 2 H+ + Tetradecanoate (n-C14:0)  (cytosol)

55. 2-acyl-glycerophospho-ethanolamine acyltransferase (n-C14:0) (2AGPEAT140)
   2-Acyl-sn-glycero-3-phosphoethanolamine (n-C14:0) + ATP + Tetradecanoate (n-C14:0) => AMP + Phosphatidylethanolamine (ditetradecanoyl, n-C14:0) + Diphosphate  (cytosol)
   Genes: WP_011820506.1

56. Lysophospholipase L2 (2-acylglycerophosphoglycerol, n-C16:0) (LPLIPAL2G160)
   2-Acyl-sn-glycero-3-phosphoglycerol (n-C16:0) + H2O => Glycerophosphoglycerol + H+ + Hexadecanoate (n-C16:0)  (cytosol)

57. Glycerophosphodiester phosphodiesterase (Glycerophosphoglycerol) (GPDDA4), EC 3.1.4.46
   Glycerophosphoglycerol + H2O => Glycerol + Glycerol 3-phosphate + H+  (cytosol)

58. 2-acyl-glycerophospho-ethanolamine acyltransferase (n-C16:0) (2AGPEAT160), EC 2.3.1.40
   2-Acyl-sn-glycero-3-phosphoethanolamine (n-C16:0) + ATP + Hexadecanoate (n-C16:0) => AMP + Phosphatidylethanolamine (dihexadecanoyl, n-C16:0) + Diphosphate  (cytosol)
   Genes: WP_011820506.1

59. 2-acyl-glycerophospho-glycerol acyltransferase (n-C16:0) (2AGPGAT160)
   2-Acyl-sn-glycero-3-phosphoglycerol (n-C16:0) + ATP + Hexadecanoate (n-C16:0) => AMP + Phosphatidylglycerol (dihexadecanoyl, n-C16:0) + Diphosphate  (cytosol)
   Genes: WP_011820506.1

60. Phosphatidate phosphatase (periplasmic, n-C16:1) (PAPA161pp)
   H2O + 1,2-dihexadec-9-enoyl-sn-glycerol 3-phosphate => 1,2-Diacyl-sn-glycerol (dihexadec-9-enoyl, n-C16:1) + Phosphate  (periplasm)

61. Phosphatidate phosphatase (periplasmic, n-C18:0) (PAPA180pp)
   H2O + 1,2-dioctadecanoyl-sn-glycerol 3-phosphate => 1,2-Diacyl-sn-glycerol (dioctadecanoyl, n-C18:0) + Phosphate  (periplasm)

62. Phosphatidate phosphatase (periplasmic, n-C18:1) (PAPA181pp)
   H2O + 1,2-dioctadec-11-enoyl-sn-glycerol 3-phosphate => 1,2-Diacyl-sn-glycerol (dioctadec-11-enoyl, n-C18:1) + Phosphate  (periplasm)

63. Phosphatidylglycerol phosphate phosphatase (periplasm, n-C14:0) (PGPP120pp), EC 3.1.3.27
   H2O + Phosphatidylglycerophosphate (didodecanoyl, n-C12:0) => Phosphatidylglycerol (didodecanoyl, n-C12:0) + Phosphate  (periplasm)

64. Cardiolipin synthase (periplasmic, n-C12:0) (CLPNS120pp)
   2 Phosphatidylglycerol (didodecanoyl, n-C12:0) <=> Cardiolipin (tetradodecanoyl, n-C12:0) + Glycerol  (periplasm)

65. Cardiolipin hydrolase (periplasm, n-C12:0) (CLPNH120pp)
   Cardiolipin (tetradodecanoyl, n-C12:0) + H2O => H+ + 1,2-didodecanoyl-sn-glycerol 3-phosphate + Phosphatidylglycerol (didodecanoyl, n-C12:0)  (periplasm)

66. Phospholipase A1 (phosphatidate, n-C12:0) (periplasm) (PLIPA1A120pp), EC 3.1.1.32
   H2O + 1,2-didodecanoyl-sn-glycerol 3-phosphate => 2-dodecanoyl-sn-glycerol 3-phosphate + Dodecanoate (n-C12:0)  (periplasm)

67. Cardiolipin synthase (periplasmic, n-C14:0) (CLPNS140pp)
   2 Phosphatidylglycerol (ditetradecanoyl, n-C14:0) <=> Cardiolipin (tetratetradecanoyl, n-C14:0) + Glycerol  (periplasm)

68. Cardiolipin hydrolase (periplasm, n-C14:0) (CLPNH140pp)
   Cardiolipin (tetratetradecanoyl, n-C14:0) + H2O => H+ + 1,2-ditetradecanoyl-sn-glycerol 3-phosphate + Phosphatidylglycerol (ditetradecanoyl, n-C14:0)  (periplasm)

69. Phospholipase A1 (phosphatidate, n-C14:0) (periplasm) (PLIPA1A140pp), EC 3.1.1.32
   H2O + 1,2-ditetradecanoyl-sn-glycerol 3-phosphate => 2-tetradecanoyl-sn-glycerol 3-phosphate + Tetradecanoate (n-C14:0)  (periplasm)

70. Phosphatidylglycerol phosphate phosphatase (periplasm, n-C14:0) (PGPP140pp)
   H2O + Phosphatidylglycerophosphate (ditetradecanoyl, n-C14:0) => Phosphatidylglycerol (ditetradecanoyl, n-C14:0) + Phosphate  (periplasm)

71. Phosphatidylglycerol phosphate phosphatase (periplasm, n-C16:0) (PGPP160pp), EC 3.1.3.27
   H2O + Phosphatidylglycerophosphate (dihexadecanoyl, n-C16:0) => Phosphatidylglycerol (dihexadecanoyl, n-C16:0) + Phosphate  (periplasm)

72. Phospholipase A1 (phosphatidylglycerol, n-C16:0) (periplasm) (PLIPA1G160pp)
   H2O + Phosphatidylglycerol (dihexadecanoyl, n-C16:0) => 2-Acyl-sn-glycero-3-phosphoglycerol (n-C16:0) + H+ + Hexadecanoate (n-C16:0)  (periplasm)

73. Phosphatidylglycerol phosphate phosphatase (periplasm, n-C16:1) (PGPP161pp), EC 3.1.3.27
   H2O + Phosphatidylglycerophosphate (dihexadec-9-enoyl, n-C16:1) => Phosphatidylglycerol (dihexadec-9-enoyl, n-C16:1) + Phosphate  (periplasm)

74. Phospholipase A2 (phosphatidylglycerol, n-C16:1) (periplasm) (PLIPA2G161pp)
   H2O + Phosphatidylglycerol (dihexadec-9-enoyl, n-C16:1) => 1-Acyl-sn-glycero-3-phosphoglycerol (n-C16:1) + H+ + Hexadecenoate (n-C16:1)  (periplasm)

75. Lysophospholipase L1 (2-acylglycerophosphoglycerol, n-C16:1) (periplasm) (LPLIPAL1G161pp)
   1-Acyl-sn-glycero-3-phosphoglycerol (n-C16:1) + H2O => Glycerophosphoglycerol + H+ + Hexadecenoate (n-C16:1)  (periplasm)

76. Glycerophosphodiester phosphodiesterase (Glycerophosphoglycerol) (GPDDA4pp), EC 3.1.4.46
   Glycerophosphoglycerol + H2O => Glycerol + Glycerol 3-phosphate + H+  (periplasm)

77. Phosphatidylglycerol phosphate phosphatase (periplasm, n-C18:0) (PGPP180pp), EC 3.1.3.27
   H2O + Phosphatidylglycerophosphate (dioctadecanoyl, n-C18:0) => Phosphatidylglycerol (dioctadecanoyl, n-C18:0) + Phosphate  (periplasm)

78. Phospholipase A2 (phosphatidylglycerol, n-C18:0) (periplasm) (PLIPA2G180pp)
   H2O + Phosphatidylglycerol (dioctadecanoyl, n-C18:0) => 1-Acyl-sn-glycero-3-phosphoglycerol (n-C18:0) + H+ + Octadecanoate (n-C18:0)  (periplasm)

79. Lysophospholipase L1 (2-acylglycerophosphoglycerol, n-C18:0) (periplasm) (LPLIPAL1G180pp)
   1-Acyl-sn-glycero-3-phosphoglycerol (n-C18:0) + H2O => Glycerophosphoglycerol + H+ + Octadecanoate (n-C18:0)  (periplasm)

80. Phospholipase A1 (phosphatidylethanolamine, n-C12:0) (periplasm) (PLIPA1E120pp)
   H2O + Phosphatidylethanolamine (didodecanoyl, n-C12:0) => 2-Acyl-sn-glycero-3-phosphoethanolamine (n-C12:0) + Dodecanoate (n-C12:0) + H+  (periplasm)

81. Phospholipase A1 (phosphatidylethanolamine, n-C14:0) (periplasm) (PLIPA1E140pp)
   H2O + Phosphatidylethanolamine (ditetradecanoyl, n-C14:0) => 2-Acyl-sn-glycero-3-phosphoethanolamine (n-C14:0) + H+ + Tetradecanoate (n-C14:0)  (periplasm)

82. Phospholipase A1 (phosphatidylethanolamine, n-C16:0) (periplasm) (PLIPA1E160pp), EC 3.1.1.32
   H2O + Phosphatidylethanolamine (dihexadecanoyl, n-C16:0) => 2-Acyl-sn-glycero-3-phosphoethanolamine (n-C16:0) + H+ + Hexadecanoate (n-C16:0)  (periplasm)

83. Phospholipase A1 (phosphatidylethanolamine, n-C16:1) (periplasm) (PLIPA1E161pp)
   H2O + Phosphatidylethanolamine (dihexadec-9enoyl, n-C16:1) => 2-Acyl-sn-glycero-3-phosphoethanolamine (n-C16:1) + H+ + Hexadecenoate (n-C16:1)  (periplasm)

84. Phospholipase A1 (phosphatidylethanolamine, n-C18:1) (periplasm) (PLIPA1E181pp)
   H2O + Phosphatidylethanolamine (dioctadec-11-enoyl, n-C18:1) => 2-Acyl-sn-glycero-3-phosphoethanolamine (n-C18:1) + H+ + Octadecenoate (n-C18:1)  (periplasm)

85. Phospholipase A2 (phosphatidate, n-C18:1) (periplasm) (PLIPA2A181pp)
   H2O + 1,2-dioctadec-11-enoyl-sn-glycerol 3-phosphate => 1-octadec-11-enoyl-sn-glycerol 3-phosphate + H+ + Octadecenoate (n-C18:1)  (periplasm)

86. Lysophospholipase L1 (2-acylglycerophosphotidate, n-C18:1) (periplasm) (LPLIPAL1A181pp)
   1-octadec-11-enoyl-sn-glycerol 3-phosphate + H2O => Glycerol 3-phosphate + H+ + Octadecenoate (n-C18:1)  (periplasm)

Genes: WP_011820506.1, WP_011819486.1, WP_011819489.1, WP_011820791.1, WP_011819535.1, WP_011820482.1, WP_011820097.1